Aeromonas_bestiarum_S6_bc6__testmultiplegenomes_RAST_fbamodel_SEED_model (TheMEMOLab/SalmonMicrobialGenomeAtlas_SMGA): Thiamine metabolism
Organism: Aeromonas bestiarum
8 reactions and 5 genes.
The model file names no subsystems; reactions are grouped by the subsystem or pathway that their identifiers have in BiGG, VMH, KEGG or MetaCyc, so a group may be only a fragment of its pathway.

1. ATP:4-amino-5-hydroxymethyl-2-methylpyrimidine 5-phosphotransferase, EC 2.7.1.49
   ATP + Toxopyrimidine -> ADP + H+ + 4-Amino-5-phosphomethyl-2-methylpyrimidine  (cytosol_0)
   Genes: Aeromonas_bestiarum_S6_bc6__testmultiplegenomes.RAST.CDS.4010

2. ATP:4-amino-2-methyl-5-phosphomethylpyrimidine phosphotransferase, EC 2.7.4.7
   ATP + H+ + 4-Amino-5-phosphomethyl-2-methylpyrimidine -> ADP + 4-Amino-2-methyl-5-diphosphomethylpyrimidine  (cytosol_0)
   Genes: Aeromonas_bestiarum_S6_bc6__testmultiplegenomes.RAST.CDS.4010

3. 2 methyl 4 amino 5 hydroxymethylpyrimidine diphosphate 4 methyl 5 2 phosphoethyl thiazole 2 methyl 4 aminopyridine 5 methenyltransferase, EC 2.5.1.3
   4-Methyl-5--2-phosphoethyl-thiazole + 4-Amino-2-methyl-5-diphosphomethylpyrimidine -> PPi + Thiamine phosphate  (cytosol_0)
   Genes: Aeromonas_bestiarum_S6_bc6__testmultiplegenomes.RAST.CDS.4010

4. ATP:thiamin-phosphate phosphotransferase, EC 2.7.4.16
   ATP + H+ + Thiamine phosphate -> ADP + TPP  (cytosol_0)
   Genes: Aeromonas_bestiarum_S6_bc6__testmultiplegenomes.RAST.CDS.4641

5. thiamine phosphate diphosphorylase, EC 2.5.1.3
   2 H+ + 4-Amino-2-methyl-5-diphosphomethylpyrimidine + 2-(2-Carboxy-4-methylthiazol-5-yl)ethyl phosphate -> CO2 + PPi + Thiamine phosphate  (cytosol_0)
   Genes: Aeromonas_bestiarum_S6_bc6__testmultiplegenomes.RAST.CDS.4010

6. thiC gene name, EC 4.1.99.17
   S-Adenosyl-L-methionine + AIR <-> Formate + L-Methionine + H+ + CO + 4-Amino-5-phosphomethyl-2-methylpyrimidine + 5'-Deoxyadenosine  (cytosol_0)
   Genes: Aeromonas_bestiarum_S6_bc6__testmultiplegenomes.RAST.CDS.4009

7. 1-Deoxy-D-xylulose-5-phosphate pyruvate-lyase (carboxylating), EC 2.2.1.7
   Pyruvate + H+ + Glyceraldehyde3-phosphate -> CO2 + 1-deoxy-D-xylulose5-phosphate  (cytosol_0)
   Genes: Aeromonas_bestiarum_S6_bc6__testmultiplegenomes.RAST.CDS.2615

8. ATP:thiamine phosphotransferase, EC 2.7.1.89
   ATP + Thiamin -> ADP + H+ + Thiamine phosphate  (cytosol_0)
   Genes: Aeromonas_bestiarum_S6_bc6__testmultiplegenomes.RAST.CDS.1630